N-acetylmuramate degradation in Brevibacillus antibioticus

Class: Amino-sugar metabolism. Proteins placed by automatic annotation (unreviewed entries).

Member: N-acetylmuramic acid 6-phosphate etherase (EC 4.2.1.126). Genes: murQ (E8L90_29265, A0A4U2YG54)
  N-acetyl-D-muramate 6-phosphate + H2O = N-acetyl-D-glucosamine 6-phosphate + (R)-lactate [RHEA:26410]
